Oxidative phosphorylation in Lomentospora prolificans

Class: Energy metabolism. Proteins placed by automatic annotation (unreviewed entries).

Other members. Genes: jhhlp_005631 (A0A2N3N3P7), jhhlp_006040 (A0A2N3N4T0), jhhlp_006557 (A0A2N3N683)
